Organism: Olea europaea
Source: MapMan bin assignment (PLAZA 5.0)

Substrate adaptor of SCF E3 ubiquitin ligase complex (6):
Oeu025210.1, Oeu002549.2, Oeu009075.1, Oeu056504.1, Oeu044004.1, Oeu044005.1

Regulator protein (3):
Oeu002069.1, Oeu022058.1, Oeu051283.1

MapMan bin: External stimuli response > light > UV-A/blue light > zeitlupe-mediated photoperception
Identifier: 26.1.2.3
Parent bin: External stimuli response > light > UV-A/blue light
Child terms with annotated genes: External stimuli response > light > UV-A/blue light > zeitlupe-mediated photoperception > substrate adaptor of SCF E3 ubiquitin ligase complex (ADO) (6); External stimuli response > light > UV-A/blue light > zeitlupe-mediated photoperception > regulator protein (GIGANTEA) (3)
